proline degradation II

Organism: Solanum lycopersicum
Source: LycoCyc Gramene table (computationally predicted pathway/genome database)

Identifier: PWY-4561
Synonyms: proline catabolism
Pathway class: L-proline Degradation
Expected taxonomic range: Embryophyta
Evidence in the reference record: computational

Reactions in order:
1. L-proline + an oxidized electron carrier => (S)-1-pyrroline-5-carboxylate + a reduced two electron carrier (EC 1.5.99.8; RXN-7181)
   enzyme: proline dehydrogenase, encoded by SGN-U578070, SGN-U592018, SGN-U581540
2. (S)-1-pyrroline-5-carboxylate + NAD(P)+ + H2O => L-glutamate + NAD(P)H + H+ (EC 1.5.1.12; RXN-7183)
   enzyme: Delta-1-pyrroline-5-carboxylate dehydrogenase 12A1, mitochondrial, encoded by SGN-U571121, SGN-U588702

Genes (5): SGN-U578070, SGN-U592018, SGN-U581540, SGN-U571121, SGN-U588702
